AMP biosynthesis via de novo pathway in Gilliamella apicola

Class: Purine metabolism. Proteins placed by automatic annotation (unreviewed entries).

Sub-pathway: AMP from IMP
Step 1 of 2: adenylosuccinate synthase (EC 6.3.4.4). Genes: purA (DKK70_00120, A0A2V4E867)
  IMP + L-aspartate + GTP = N(6)-(1,2-dicarboxyethyl)-AMP + GDP + phosphate + 2 H(+) [RHEA:15753]
Step 2 of 2: adenylosuccinate lyase (EC 4.3.2.2). Genes: DKK70_06515 (A0A2V4E2P5)
  N(6)-(1,2-dicarboxyethyl)-AMP = fumarate + AMP [RHEA:16853]
  (2S)-2-[5-amino-1-(5-phospho-beta-D-ribosyl)imidazole-4-carboxamido]succinate = 5-amino-1-(5-phospho-beta-D-ribosyl)imidazole-4-carboxamide + fumarate [RHEA:23920]

Not placed at a step:
Other members. Genes: DKK70_14145 (A0A2V4DXE8)
